AMP biosynthesis via salvage pathway in Zoogloea ramigera

Class: Purine metabolism. Proteins placed by automatic annotation (unreviewed entries).

Sub-pathway: AMP from ADP
Step 1 of 1: adenylate kinase (EC 2.7.4.3). Genes: adk (ZRA01_00700, A0A4Y4CSK5)
  AMP + ATP = 2 ADP [RHEA:12973]
